Organism: Stella humosa ATCC 43930, genome GCF_006738645.1 (Alphaproteobacteria); 10 of 24 orthologous groups of one pathway present.

- CysG, Uroporphyrinogen-III C-methyltransferase (COG0007; EC 2.1.1.107): STVA_RS16220 (WP_123695062.1, 450 aa)
  uroporphyrinogen III + 2 S-adenosyl-L-methionine = precorrin-2 + 2 S-adenosyl-L-homocysteine + H(+)
- CobT2, Cobalamin biosynthesis cobaltochelatase CobT subunit (COG4547; EC 6.6.1.2): STVA_RS25380 (WP_123690806.1, 623 aa)
  hydrogenobyrinate a,c-diamide + Co(2+) + ATP + H2O = cob(II)yrinate a,c diamide + ADP + phosphate + 5 H(+)
- BtuR, ATP:corrinoid adenosyltransferase (COG2109; EC 2.5.1.17): STVA_RS12335 (WP_123688239.1, 203 aa)
  (1) 2 cob(II)alamin + reduced [electron-transfer flavoprotein] + 2 ATP = 2 adenosylcob(III)alamin + 2 triphosphate + oxidized [electron-transfer flavoprotein] + 3 H(+). (2) 2 cob(II)yrinate a,c diamide + reduced [electron-transfer flavoprotein] + 2 ATP = 2 adenosylcob(III)yrinate a,c-diamide + 2 triphosphate + oxidized [electron-transfer flavoprotein] + 3 H(+)
- PduO, Cob(II)alamin adenosyltransferase (COG2096; EC 2.5.1.17): STVA_RS24205 (WP_123691204.1, 187 aa)
  (1) 2 cob(II)alamin + reduced [electron-transfer flavoprotein] + 2 ATP = 2 adenosylcob(III)alamin + 2 triphosphate + oxidized [electron-transfer flavoprotein] + 3 H(+). (2) 2 cob(II)yrinate a,c diamide + reduced [electron-transfer flavoprotein] + 2 ATP = 2 adenosylcob(III)yrinate a,c-diamide + 2 triphosphate + oxidized [electron-transfer flavoprotein] + 3 H(+)
- CobQ, Cobyric acid synthase (COG1492; EC 6.3.5.10): STVA_RS00020 (WP_123690132.1, 490 aa)
  adenosylcob(III)yrinate a,c-diamide + 4 L-glutamine + 4 ATP + 4 H2O = adenosylcob(III)yrate + 4 L-glutamate + 4 ADP + 4 phosphate + 4 H(+)
- CbiB, Cobalamin biosynthesis protein CobD/CbiB (COG1270; EC 6.3.1.10): STVA_RS00025 (WP_123690131.1, 331 aa)
  (1) (R)-1-aminopropan-2-yl phosphate + adenosylcob(III)yrate + ATP = adenosylcob(III)inamide phosphate + ADP + phosphate + H(+). (2) (R)-1-aminopropan-2-ol + adenosylcob(III)yrate + ATP = adenosylcob(III)inamide + ADP + phosphate + H(+)
- CobY, GTP:adenosylcobinamide-phosphate guanylyltransferase (COG2266; EC 2.7.7.62): STVA_RS05285 (WP_245978304.1, 241 aa)
  adenosylcob(III)inamide phosphate + GTP + H(+) = adenosylcob(III)inamide-GDP + diphosphate
- CobU, Adenosyl cobinamide kinase/adenosyl cobinamide phosphate guanylyltransferase (COG2087; EC 2.7.7.62;EC 2.7.1.156): STVA_RS25865 (WP_170216515.1, 191 aa)
  adenosylcob(III)inamide phosphate + GTP + H(+) = adenosylcob(III)inamide-GDP + diphosphate; (1) adenosylcob(III)inamide + GTP = adenosylcob(III)inamide phosphate + GDP + H(+). (2) adenosylcob(III)inamide + ATP = adenosylcob(III)inamide phosphate + ADP + H(+)
- CobS, Cobalamin synthase CobS (adenosylcobinamide-GDP ribazoletransferase) (COG0368; EC 2.7.8.26): STVA_RS25855 (WP_123690647.1, 261 aa)
  (1) alpha-ribazole + adenosylcob(III)inamide-GDP = adenosylcob(III)alamin + GMP + H(+). (2) alpha-ribazole 5'-phosphate + adenosylcob(III)inamide-GDP = adenosylcob(III)alamin 5'-phosphate + GMP + H(+)
- CobT, NaMN:DMB phosphoribosyltransferase (COG2038; EC 2.4.2.21): STVA_RS25850 (WP_179955424.1, 339 aa)
  5,6-dimethylbenzimidazole + nicotinate beta-D-ribonucleotide = alpha-ribazole 5'-phosphate + nicotinate + H(+)
Not found in this genome: CobF (COG2243), CobJ (COG1010), CobM (COG2875), CobK (COG2099), CobL (COG2241), CobL (COG2242), CobH (COG2082), CobB (COG1797), CobN (COG1429), CbiK (COG4822), SirB (COG2138), CbiG (COG2073), CbiD (COG1903), CbiZ (COG1865)

Pathway or system: Cobalamine/B12 biosynthesis.
